MapMan bin: Nucleotide metabolism > purines > phosphotransfers
Species: Lonicera japonica
Database: MapMan bin assignment (PLAZA 5.0)
Identifier: 6.1.4
Parent bin: Nucleotide metabolism > purines
Child terms with annotated genes: Nucleotide metabolism > purines > phosphotransfers > adenylate kinase (7); Nucleotide metabolism > purines > phosphotransfers > guanylate kinase (3)

Nucleotide metabolism > purines > phosphotransfers > adenylate kinase (7):
Lj9A477T58, Lj5A97G89, Lj8A94T48, Lj6A823G48, Lj9A710G64, Lj3A977G42, Lj7C286G4

Nucleotide metabolism > purines > phosphotransfers > guanylate kinase (3):
- Lj2A380G69
- Lj6P663T68
- Lju124C36T15
